Organism: Erwinia piriflorinigrans CFBP 5888. Proteins placed by automatic annotation (unreviewed entries).

Sub-pathway: D-glycero-alpha-D-manno-heptose 7-phosphate and D-glycero-beta-D-manno-heptose 7-phosphate from sedoheptulose 7-phosphate
Step 1 of 1: D-sedoheptulose-7-phosphate isomerase (EC 5.3.1.28). Genes: gmhA (EPIR_0948, V5Z4U3)
  2 D-sedoheptulose 7-phosphate = D-glycero-alpha-D-manno-heptose 7-phosphate + D-glycero-beta-D-manno-heptose 7-phosphate [RHEA:27489]

Pathway: D-glycero-D-manno-heptose 7-phosphate biosynthesis (carbohydrate biosynthesis) in Erwinia piriflorinigrans CFBP 5888.
